Target: Tcaim
Organism: Rattus norvegicus (translated from human by orthology)
Identifier: P0DKR2
Protein name: T-cell activation inhibitor, mitochondrial

Regulation collected from pathway and interaction resources:
- A0A0G2JSI8 regulates transcription of Tcaim [HTRIdb; PMID 20610535]